Geraniol degradation in Nocardia asiatica NBRC 100129
Subsystem of 1206721.4 (emmamglass/ProbioticsAndWomensHealth), a genome-scale metabolic model of Nocardia asiatica NBRC 100129. It holds 8 reactions and 32 genes.
The model file names no subsystems; reactions are grouped by the subsystem or pathway that their identifiers have in BiGG, VMH, KEGG or MetaCyc, so a group may be only a fragment of its pathway.
The model names genes by KEGG entries, such as nbr:O3I_000905. These are probably homologs, not this organism's own genes.

1. rxn07876 (rxn07876_c), EC 1.2.1.-
   (R)-(+)-Citronellal + H2O + NAD ⇌ Citronellate + NADH + 2 H+  (cytosol)
   Genes: nbr:O3I_000905 or psuu:Psuf_001510 or mpa:MAP_3125c or ncy:NOCYR_0172 or nno:NONO_c01760 or nno:NONO_c43420 or goc:CXX93_02205

2. rxn07885 (rxn07885_c), EC 1.2.1.-
   (S)-(-)-Citronellal + H2O + NAD ⇌ NADH + 2 H+ + Citronellate  (cytosol)
   Genes: nbr:O3I_000905 or psuu:Psuf_001510 or mpa:MAP_3125c or ncy:NOCYR_0172 or nno:NONO_c01760 or nno:NONO_c43420 or goc:CXX93_02205

3. citronellyl-CoA ligase (rxn07877_c), EC 6.2.1.-
   ATP + CoA + Citronellate → Citronellyl-CoA + PPi + AMP + H+  (cytosol)
   Genes: aber:BSR55_18995 or saln:SALB1_1781

4. 3-hydroxy-5-methylhex-4-enoyl-CoA hydro-lyase (rxn07882_c), EC 4.2.1.-, 4.2.1.17
   (2E)-5-Methylhexa-2,4-dienoyl-CoA + H2O ⇌ 3-Hydroxy-5-methylhex-4-enoyl-CoA  (cytosol)
   Genes: noz:DMB37_24755 or nfr:ERS450000_03402 or noz:DMB37_23085 or noz:DMB37_11080 or noz:DMB37_08250 or nfa:NFA_5100 or cwo:Cwoe_3837 or noz:DMB37_19370 or ncy:NOCYR_0541 or nfa:NFA_2860 or nod:FOH10_01020 or nfr:ERS450000_03754 or noz:DMB37_27015 or nfr:ERS450000_04545 or ncy:NOCYR_2331 or nno:NONO_c40380 or noz:DMB37_27000

5. 3-hydroxy-5-methylhex-4-enoyl-CoA:NAD+ oxidoreductase (rxn07883_c), EC 1.1.1.35
   NAD + 3-Hydroxy-5-methylhex-4-enoyl-CoA ⇌ 5-Methyl-3-oxo-4-hexenoyl-CoA + NADH + H+  (cytosol)
   Genes: nfa:NFA_2860

6. 3-methylcrotonyl-CoA:acetyl-CoA C-acyltransferase (rxn07884_c), EC 2.3.1.-, 2.3.1.16
   5-Methyl-3-oxo-4-hexenoyl-CoA + CoA ⇌ Acetyl-CoA + Dimethylacryloyl-CoA  (cytosol)
   Genes: noz:DMB37_20165 or nbr:O3I_032645 or shy:SHJG_1758 or nad:NCTC11293_01770 or nfa:NFA_46060

7. 7-methyl-3-oxo-6-octenoyl-CoA:acetyl-CoA C-acyltransferase (rxn07880_c), EC 2.3.1.-, 2.3.1.16
   CoA + 7-Methyl-3-oxo-6-octenoyl-CoA ⇌ 5-Methylhex-4-enoyl-CoA + Acetyl-CoA  (cytosol)
   Genes: noz:DMB37_20165 or nbr:O3I_032645 or shy:SHJG_1758 or nad:NCTC11293_01770 or nfa:NFA_46060

8. 3-Hydroxy-3-(4-Methylpent-3-En-1-Yl)Glutaryl-Coa Acetate-Lyase (7-Methyl-3-Oxooct-6-Enoyl-Coa-Forming) (rxn07879_c), EC 4.1.3.26, 4.1.3.4
   3-Hydroxy-3-(4-methylpent-3-en-1-yl)glutaryl-CoA ⇌ 7-Methyl-3-oxo-6-octenoyl-CoA + Acetate  (cytosol)
   Genes: nad:NCTC11293_05960